# Biotin metabolism - Methanoculleus submarinus
KEGG pathway msum00780
Organism: Methanoculleus submarinus (Prokaryotes > Archaea > Methanobacteriota > Methanoculleus)
The steps and any description are KEGG's general ones. This genome's genes are matched to them by orthology.
Class: Metabolism > Metabolism of cofactors and vitamins

Biotin (vitamin H or vitamin B7) is the essential cofactor of biotin-dependent carboxylases, such as pyruvate carboxylase and acetyl-CoA carboxylase. Mammals cannot synthesize biotin, while in bacteria, fungi, and plants it is synthesized from pimelate thioester through different pathways. In E. coli and many organisms, pimelate thioester is derived from malonyl-ACP. The pathway starts with the methylation to malonyl-ACP methyl ester, followed by the fatty acid chain elongation cycle to form pimeloyl-ACP methyl ester, which is then demethylated to form pimeloyl-ACP. Pimeloyl-ACP is converted to biotin through the final four steps in the biotin bicyclic ring assembly, which are conserved among biotin-producing organisms. In B. subtilis, biotin is derived from pimeloyl-ACP formed by oxidative cleavage of long-chain acyl-ACPs. Some bacteria synthesize biotin from pimeloyl-CoA derived from pimelate. Biotin is covalently attached to biotin-dependent carboxylase by biotin protein ligase, also known as holocarboxylase synthase in mammals, to form an active holocarboxylase. After degradation of the biotinylated carboxylase into biocytin, it is further degraded by biotinidase to release free biotin, which is recycled in holocarboxylase synthesis. Biotin is catabolized by beta-oxidation of the valeric acid side chain or oxidation of sulfur in the heterocyclic ring.

Reactions:
Biotin => Biotinyl-5'-AMP. ATP + Biotin <=> Diphosphate + Biotinyl-5'-AMP (R01074, EC 6.3.4.15). Catalysed by BirA family transcriptional regulator, biotin operon repressor / biotin---[acetyl-CoA-carboxylase] ligase: OH143_02460.
Biotinyl-5'-AMP => Holo-[carboxylase]. Biotinyl-5'-AMP + Apo-[carboxylase] <=> AMP + Holo-[carboxylase] (R05145, EC 6.3.4.15). Catalysed by BirA family transcriptional regulator, biotin operon repressor / biotin---[acetyl-CoA-carboxylase] ligase: OH143_02460.
